Ascorbate and aldarate metabolism - Xanthomonas sp. SS
KEGG pathway xas00053
Organism: Xanthomonas sp. SS (Prokaryotes > Bacteria > other Gammaproteobacteria > Xanthomonas)
Derived from the reference map by orthology, which does not show that the pathway is active here.
Class: Metabolism > Carbohydrate metabolism

UDP-GlcA/GalA biosynthesis, UDP-Glc => UDP-GlcA => UDP-GalA (module M00999, complete in this genome):
1) UDP-glucose => UDP-glucuronate. UDP-glucose + H2O + 2 NAD+ <=> UDP-glucuronate + 2 NADH + 2 H+ (R00286, EC 1.1.1.22). Catalysed by UDPglucose 6-dehydrogenase: HEP74_01851.
2) UDP-glucuronate <=> UDP-D-galacturonate (R01385, EC 5.1.3.6). Catalysed by UDP-glucuronate 4-epimerase: HEP74_04164.

Further reactions:
- L-Gulonate <=> L-Gulono-1,4-lactone. L-Gulono-1,4-lactone + H2O <=> L-Gulonate (R02933, EC 3.1.1.17). Catalysed by gluconolactonase: HEP74_04222.
- L-Galactose => L-Galactono-1,4-lactone. L-Galactose + NAD+ <=> L-Galactono-1,4-lactone + NADH + H+ (R07675, EC 1.1.1.122). Catalysed by D-threo-aldose 1-dehydrogenase: HEP74_03908.
- 2,5-Dioxopentanoate <=> 2-Oxoglutarate. 2,5-Dioxopentanoate + NADP+ + H2O <=> 2-Oxoglutarate + NADPH + H+ (R00264, EC 1.2.1.26). Catalysed by 2,5-dioxopentanoate dehydrogenase: HEP74_02582.
- L-Arabinono-1,4-lactone <=> L-Arabinonate. L-Arabinono-1,4-lactone + H2O <=> L-Arabinonate (R02526, EC 3.1.1.15). Catalysed by L-arabinonolactonase: HEP74_02324.
- L-Arabinonate <=> 2-Dehydro-3-deoxy-L-arabinonate. L-Arabinonate <=> 2-Dehydro-3-deoxy-L-arabinonate + H2O (R02522, EC 4.2.1.25). Catalysed by L-arabonate dehydrase: HEP74_02869.

Modules complete in this genome:
- UDP-GlcA/GalA biosynthesis, UDP-Glc => UDP-GlcA => UDP-GalA (M00999)
